# RNA biosynthesis > RNA polymerase II-dependent transcription > transcription co-activation > TAF module shared with SAGA/TFIId complexes

Organism: Chlamydomonas reinhardtii
Source: MapMan bin assignment (PLAZA 5.0)

RNA biosynthesis > RNA polymerase II-dependent transcription > transcription co-activation > TAF module shared with SAGA/TFIId complexes > component TAF5 (1):
- CHLRE_12g526950v5 (uncharacterized protein)

RNA biosynthesis > RNA polymerase II-dependent transcription > transcription co-activation > TAF module shared with SAGA/TFIId complexes > component TAF6 (1):
- CHLRE_07g349950v5 (uncharacterized protein)

RNA biosynthesis > RNA polymerase II-dependent transcription > transcription co-activation > TAF module shared with SAGA/TFIId complexes > component TAF9 (1):
- CHLRE_07g353350v5 (uncharacterized protein)

RNA biosynthesis > RNA polymerase II-dependent transcription > transcription co-activation > TAF module shared with SAGA/TFIId complexes > component TAF10 (1):
CHLRE_16g657000v5

RNA biosynthesis > RNA polymerase II-dependent transcription > transcription co-activation > TAF module shared with SAGA/TFIId complexes > component TAF12 (1):
CHLRE_12g530700v5

Identifier: 15.3.4.1
Parent bin: RNA biosynthesis > RNA polymerase II-dependent transcription > transcription co-activation
Child terms with annotated genes: RNA biosynthesis > RNA polymerase II-dependent transcription > transcription co-activation > TAF module shared with SAGA/TFIId complexes > component TAF5 (1); RNA biosynthesis > RNA polymerase II-dependent transcription > transcription co-activation > TAF module shared with SAGA/TFIId complexes > component TAF6 (1); RNA biosynthesis > RNA polymerase II-dependent transcription > transcription co-activation > TAF module shared with SAGA/TFIId complexes > component TAF9 (1); RNA biosynthesis > RNA polymerase II-dependent transcription > transcription co-activation > TAF module shared with SAGA/TFIId complexes > component TAF10 (1); RNA biosynthesis > RNA polymerase II-dependent transcription > transcription co-activation > TAF module shared with SAGA/TFIId complexes > component TAF12 (1)
